A KEGG organism pathway
Organism: Gymnodraco acuticeps (Eukaryotes > Animals > Fishes > other Teleostei)
Derived from the reference map by orthology, which does not show that the pathway is active here.

Interactions and regulation (reference wiring, genes placed by orthology):
sec13/sec31b/sec31a binds sec23b group (sec23b, sec24a, sec24b, sec24c, sec24d, si:dkey-13n15.2) and sar1ab/sar1b/sar1aa.
preb activates sar1ab/sar1b/sar1aa.
ero1a/ero1b activates p4hb group (p4hb, pdia4, pdia6, txndc5).
bcap31 binds the complex of ssr1 group (ssr1, ssr2, ssr3, ssr4, 117547500 [SSR1]) + sec61a1a group (sec61a1a, sec61b, sec61g, 117543776 [SEC61A]).
svip inhibits ubxn1 group (ubxn1, ubxn2a, ubxn6, nsfl1c) and nploc4.
svip binds vcp/zgc:136908.
ubxn1 group binds vcp/zgc:136908.
nploc4 binds vcp/zgc:136908 and ufd1l.
eif2ak3 activates eif2s1b by phosphorylation.
eif2ak3 activates nfe2l2a.
eif2s1b activates atf4b/atf4a.
atf4b/atf4a activates ddit3.
ddit3 inhibits bcl2b.
nfe2l2a activates ddit3.
wfs1a/wfs1b inhibits atf6/atf6b.
atf6/atf6b activates ddit3.
ern1/ern2 activates traf2b/117534956 [TRAF2]/117561444 [TRAF2] and xbp1.
traf2b/117534956 [TRAF2]/117561444 [TRAF2] activates map3k5/si:ch211-1i11.3.
map3k5/si:ch211-1i11.3 activates map2k7.
map2k7 activates mapk8b group (mapk8b, mapk8a, mapk10, mapk9).
xbp1 activates ddit3.
bcl2b inhibits zgc:153993/117548746 [BAX].
zgc:153993/117548746 [BAX] activates capn1a group (capn1a, capn1, 117534434 [CAPN1], 117558516 [CAPN1], 117558532 [CAPN1], 117562483 [CAPN1], 117535626 [CAPN2], 117553009 [CAPN2], 117553016 [CAPN2]).

Genes:
ost4 (117554221): dolichyl-diphosphooligosaccharide---protein glycosyltransferase subunit 4 [K00730]
mogs (117556242): mannosyl-oligosaccharide glucosidase [K01228; EC 3.2.1.106]
man1a2 (117533976): mannosyl-oligosaccharide 1,2-alpha-mannosidase IB [K01230; EC 3.2.1.113]
man1a1 (117535114): LOW QUALITY PROTEIN: mannosyl-oligosaccharide 1,2-alpha-mannosidase IA [K01230; EC 3.2.1.113]
117557108: mannosyl-oligosaccharide 1,2-alpha-mannosidase IA isoform X1 [K01230; EC 3.2.1.113]
117534434: calpain-1 [K01367; EC 3.4.22.52]
capn1a (117553001): calpain 1, (mu/I) large subunit a [K01367; EC 3.4.22.52]
capn1 (117555502): calpain-1 catalytic subunit [K01367; EC 3.4.22.52]
117558516: calpain-1 [K01367; EC 3.4.22.52]
117558532: calpain-1 [K01367; EC 3.4.22.52]
117562483: calpain-1 [K01367; EC 3.4.22.52]
ngly1 (117544630): peptide-N4-(N-acetyl-beta-glucosaminyl)asparagine amidase [K01456; EC 3.5.1.52]
zgc:153993 (117534621): apoptosis regulator BAX [K02159]
117548746: apoptosis regulator BAX-like [K02159]
bcl2b (117558349): apoptosis regulator Bcl-2 [K02161]
skp1 (117540209): S-phase kinase-associated protein 1 isoform X1 [K03094]
117534956: TNF receptor-associated factor 2-like isoform X1 [K03173; EC 2.3.2.27]
traf2b (117538173): TNF receptor-associated factor 2 [K03173; EC 2.3.2.27]
117561444: TNF receptor-associated factor 2-like [K03173; EC 2.3.2.27]
eif2s1b (117562330): eukaryotic translation initiation factor 2 subunit 1b [K03237]
hspa8b (117533863): LOW QUALITY PROTEIN: heat shock protein family A (Hsp70) member 8b [K03283]
117539818: heat shock 70 kDa protein 1 [K03283]
hspa1b (117541934): heat shock 70 kDa protein 1B [K03283]
hsc70 (117554120): heat shock cognate 71 kDa protein [K03283]
hspa8 (117557220): heat shock cognate 71 kDa protein isoform X1 [K03283]
117539163: cullin-1 [K03347]
117535626: calpain-2 [K03853; EC 3.4.22.53]
117553009: calpain-2 [K03853; EC 3.4.22.53]
117553016: calpain-2 [K03853; EC 3.4.22.53]
rbx1 (117534788): E3 ubiquitin-protein ligase RBX1 [K03868; EC 2.3.2.32]
hsp90aa1.2 (117554258): heat shock protein 90, alpha (cytosolic), class A member 1, tandem duplicate 2 isoform X1 [K04079]
hsp90ab1 (117562329): heat shock protein HSP 90-beta [K04079]
atf4b (117535534): activating transcription factor 4b [K04374]
atf4a (117536055): cyclic AMP-dependent transcription factor ATF-4 [K04374]
map3k5 (117534861): LOW QUALITY PROTEIN: mitogen-activated protein kinase kinase kinase 5 [K04426; EC 2.7.11.25]
si:ch211-1i11.3 (117557197): mitogen-activated protein kinase kinase kinase 5 [K04426; EC 2.7.11.25]
map2k7 (117537936): dual specificity mitogen-activated protein kinase kinase 7 isoform X1 [K04431; EC 2.7.12.2]
mapk8b (117532364): LOW QUALITY PROTEIN: mitogen-activated protein kinase 8 [K04440; EC 2.7.11.24]
mapk8a (117536791): mitogen-activated protein kinase 8 isoform X1 [K04440; EC 2.7.11.24]
mapk10 (117551262): mitogen-activated protein kinase 10 isoform X1 [K04440; EC 2.7.11.24]
mapk9 (117555963): mitogen-activated protein kinase 9 [K04440; EC 2.7.11.24]
ddit3 (117534140): DNA damage-inducible transcript 3 protein [K04452]
117543252: ubiquilin-4-like [K04523]
117558656: ubiquilin-1-like isoform X1 [K04523]
117563011: ubiquilin-4-like [K04523]
ube2j2 (117553326): ubiquitin-conjugating enzyme E2 J2 [K04554; EC 2.3.2.23]
ube2g2 (117558205): ubiquitin-conjugating enzyme E2 G2 [K04555; EC 2.3.2.23]
prkn (117533533): E3 ubiquitin-protein ligase parkin [K04556; EC 2.3.2.31]
ssr4 (117542112): translocon-associated protein subunit delta [K04571]
ganab (117543525): neutral alpha-glucosidase AB isoform X1 [K05546; EC 3.2.1.207]
nfe2l2a (117544345): nuclear factor erythroid 2-related factor 2a [K05638]
ube2d2 (117534707): ubiquitin-conjugating enzyme E2 D2 [K06689; EC 2.3.2.23]
117535335: ubiquitin-conjugating enzyme E2-17 kDa-like isoform X1 [K06689; EC 2.3.2.23]
117558874: ubiquitin-conjugating enzyme E2 D2-like isoform X1 [K06689; EC 2.3.2.23]
ube2d1b (117560319): ubiquitin-conjugating enzyme E2 D1b [K06689; EC 2.3.2.23]
117560786: ubiquitin-conjugating enzyme E2 D4-like [K06689; EC 2.3.2.23]
ube2d4 (117561094): ubiquitin-conjugating enzyme E2 D4 [K06689; EC 2.3.2.23]
117532927: dolichyl-diphosphooligosaccharide--protein glycosyltransferase subunit STT3B-like [K07151; EC 2.4.99.18]
117542569: dolichyl-diphosphooligosaccharide--protein glycosyltransferase subunit STT3B [K07151; EC 2.4.99.18]
stt3a (117553051): LOW QUALITY PROTEIN: dolichyl-diphosphooligosaccharide--protein glycosyltransferase subunit STT3A [K07151; EC 2.4.99.18]
sec61g (117551862): protein transport protein Sec61 subunit gamma [K07342]
mbtps2 (117544752): S2P endopeptidase [K07765; EC 3.4.24.85]
sar1ab (117538252): secretion associated, Ras related GTPase 1Ab [K07953; EC 3.6.5.-]
sar1b (117540031): GTP-binding protein SAR1b [K07953; EC 3.6.5.-]
sar1aa (117543693): GTP-binding protein SAR1b [K07953; EC 3.6.5.-]
117551008: LOW QUALITY PROTEIN: calnexin-like [K08054]
pdia3 (117557464): protein disulfide-isomerase A3 [K08056; EC 5.3.4.1]
117541486: calreticulin-like [K08057]
117550958: LOW QUALITY PROTEIN: calreticulin-like [K08057]
117560534: calreticulin-like [K08057]
prkcsh (117548858): protein kinase C substrate 80K-H [K08288]
117559918: protein kinase C substrate 80K-H [K08288]
mbtps1 (117539663): membrane-bound transcription factor site-1 protease [K08653; EC 3.4.21.112]
ern1 (117548516): serine/threonine-protein kinase/endoribonuclease IRE1 [K08852; EC 2.7.11.1, 3.1.26.-]
ern2 (117556217): serine/threonine-protein kinase/endoribonuclease IRE1 [K08852; EC 2.7.11.1, 3.1.26.-]
eif2ak3 (117558864): eukaryotic translation initiation factor 2-alpha kinase 3 [K08860; EC 2.7.11.1]
xbp1 (117552081): LOW QUALITY PROTEIN: X-box-binding protein 1 [K09027]
atf6b (117535327): cyclic AMP-dependent transcription factor ATF-6 beta isoform X1 [K09049]
atf6 (117550964): cyclic AMP-dependent transcription factor ATF-6 alpha [K09054]
sec61b (117553994): protein transport protein Sec61 subunit beta [K09481]
hspa4l (117550029): heat shock protein 110kDa [K09485]
hyou1 (117557219): hypoxia up-regulated 1 [K09486]
hsp90b1 (117538900): endoplasmin [K09487]
hspa5 (117538093): endoplasmic reticulum chaperone BiP [K09490; EC 5.6.1.10]
dnaja1 (117561996): dnaJ homolog subfamily A member 1 [K09502]
dnaja2a (117536430): dnaJ homolog subfamily A member 2a [K09503]
dnaja2b (117557728): dnaJ homolog subfamily A member 2b [K09503]
dnajb1a (117548415): DnaJ homolog subfamily B member 1 [K09507]
dnajb1b (117561759): DnaJ homolog subfamily B member 1 [K09507]
dnajb2 (117538380): DnaJ homolog subfamily B member 2 [K09508]
dnajb11 (117553478): DnaJ homolog subfamily B member 11 [K09517]
dnajb12a (117538232): DnaJ homolog subfamily B member 12 [K09518]
dnajb12b (117544778): DnaJ homolog subfamily B member 12 [K09518]
dnajc3b (117539196): DnaJ homolog subfamily C member 3 [K09523]
dnajc3a (117544410): DnaJ homolog subfamily C member 3 [K09523]
dnajc5ga (117535936): DnaJ homolog subfamily C member 5 [K09525]
117541433: DnaJ homolog subfamily C member 5 [K09525]
117557319: DnaJ homolog subfamily C member 5 [K09525]
dnajc5ab (117558743): DnaJ homolog subfamily C member 5 [K09525]
sec63 (117558088): translocation protein SEC63 [K09540]
cryaa (117539368): crystallin, alpha A [K09541]
117536264: alpha-crystallin A chain-like [K09542]
hspb6 (117553974): heat shock protein beta-6 [K09542]
bag1 (117542167): BAG family molecular chaperone regulator 1 [K09555]
bag2 (117536864): BCL2-associated athanogene 2 [K09556]
stub1 (117545101): E3 ubiquitin-protein ligase CHIP [K09561; EC 2.3.2.27]
hspbp1 (117544106): hsp70-interacting protein [K09562]
p4hb (117562511): protein disulfide-isomerase isoform X1 [K09580; EC 5.3.4.1]
pdia4 (117535566): protein disulfide-isomerase A4 [K09582; EC 5.3.4.1]
pdia6 (117556567): protein disulfide-isomerase A6 [K09584; EC 5.3.4.1]
lman1 (117551305): protein ERGIC-53 [K10080]
lman2 (117535866): vesicular integral-membrane protein VIP36 [K10082]
edem1 (117548088): ER degradation enhancer, mannosidase alpha-like 1 [K10084]
edem2 (117536258): ER degradation enhancer, mannosidase alpha-like 2 [K10085]
si:ch211-282j22.3 (117534107): ER degradation enhancer, mannosidase alpha-like 3 [K10086]
edem3 (117550942): ER degradation enhancer, mannosidase alpha-like 3 [K10086]
os9 (117551045): protein OS-9 [K10088]
117542977: F-box only protein 6-like [K10100]
ube2g1b (117534073): ubiquitin-conjugating enzyme E2G 1b [K10575; EC 2.3.2.23]
ube2g1a (117538462): ubiquitin-conjugating enzyme E2 G1a isoform X1 [K10575; EC 2.3.2.23]
117539058: ubiquitin-conjugating enzyme E2 G1-like [K10575; EC 2.3.2.23]
ube2j1 (117538650): LOW QUALITY PROTEIN: ubiquitin-conjugating enzyme E2 J1 [K10578; EC 2.3.2.23]
ube4b (117541884): ubiquitin conjugation factor E4 B isoform X1 [K10597; EC 2.3.2.27]
syvn1 (117554713): E3 ubiquitin-protein ligase synoviolin [K10601; EC 2.3.2.27]
117556707: E3 ubiquitin-protein ligase AMFR-like [K10636; EC 2.3.2.36]
117534851: LOW QUALITY PROTEIN: E3 ubiquitin-protein ligase MARCH6-like [K10661; EC 2.3.2.27]
117557318: E3 ubiquitin-protein ligase MARCHF6-like [K10661; EC 2.3.2.27]
117559836: E3 ubiquitin-protein ligase MARCHF6 isoform X1 [K10661; EC 2.3.2.27]
rnf5 (117542587): E3 ubiquitin-protein ligase RNF5 [K10666; EC 2.3.2.27]
rnf185 (117558172): E3 ubiquitin-protein ligase RNF185 [K10666; EC 2.3.2.27]
rad23aa (117537703): LOW QUALITY PROTEIN: RAD23 homolog A, nucleotide excision repair protein a [K10839]
rad23b (117539313): UV excision repair protein RAD23 homolog B [K10839]
rad23ab (117560556): RAD23 homolog A, nucleotide excision repair protein b isoform X1 [K10839]
ero1a (117533660): ERO1-like protein alpha [K10950; EC 1.8.4.-]
117543776: protein transport protein Sec61 subunit alpha [K10956]
sec61a1a (117551100): protein transport protein Sec61 subunit alpha-like 1 [K10956]
ero1b (117553409): ERO1-like protein beta [K10976; EC 1.8.4.-]
derl1 (117540795): Derlin-1 [K11519]
uggt1 (117540598): UDP-glucose:glycoprotein glucosyltransferase [K11718; EC 2.4.1.-]
uggt2 (117544382): UDP-glucose:glycoprotein glucosyltransferase [K11718; EC 2.4.1.-]
atxn3 (117550152): LOW QUALITY PROTEIN: ataxin-3 [K11863; EC 3.4.22.-]
sec62 (117541449): translocation protein SEC62 [K12275]
rpn1 (117543795): dolichyl-diphosphooligosaccharide--protein glycosyltransferase subunit 1 [K12666]
rpn2 (117532963): dolichyl-diphosphooligosaccharide--protein glycosyltransferase subunit 2 [K12667]
dad1 (117556656): dolichyl-diphosphooligosaccharide--protein glycosyltransferase subunit DAD1 [K12668]
ddost (117532865): dolichyl-diphosphooligosaccharide--protein glycosyltransferase 48 kDa subunit [K12670]
ssr1 (117539160): translocon-associated protein subunit alpha isoform X1 [K13249]
117547500: translocon-associated protein subunit alpha-like [K13249]
ssr2 (117537052): translocon-associated protein subunit beta [K13250]
ssr3 (117551639): translocon-associated protein subunit gamma [K13251]
vcp (117546222): transitional endoplasmic reticulum ATPase [K13525]
zgc:136908 (117561582): LOW QUALITY PROTEIN: transitional endoplasmic reticulum ATPase [K13525]
yod1 (117536220): ubiquitin thioesterase OTU1 [K13719; EC 3.1.2.-]
txndc5 (117543576): thioredoxin domain-containing protein 5 [K13984; EC 5.3.4.1]
117555272: Derlin-2/3 [K13989]
derl2 (117561312): Derlin-2/3 [K13989]
ckap4 (117559120): cytoskeleton-associated protein 4 [K13999]
117534023: ribosome-binding protein 1 [K14000]
rrbp1a (117553047): ribosome-binding protein 1 [K14000]
sil1 (117550426): nucleotide exchange factor SIL1 [K14001]
preb (117553727): prolactin regulatory element-binding protein isoform X1 [K14003]
sec13 (117539932): protein SEC13 homolog isoform X1 [K14004]
sec31b (117543728): LOW QUALITY PROTEIN: protein transport protein Sec31A [K14005]
sec31a (117561477): protein transport protein Sec31A isoform X1 [K14005]
sec23b (117561706): LOW QUALITY PROTEIN: protein transport protein Sec23B [K14006]
sec24a (117540030): LOW QUALITY PROTEIN: protein transport protein Sec24A [K14007]
sec24b (117540264): protein transport protein Sec24B isoform X1 [K14007]
sec24c (117544269): LOW QUALITY PROTEIN: protein transport protein Sec24C [K14007]
si:dkey-13n15.2 (117546484): protein transport protein Sec24C [K14007]
sec24d (117555800): protein transport protein Sec24D [K14007]
erlec1 (117536849): endoplasmic reticulum lectin 1 [K14008]
bcap31 (117540557): B-cell receptor-associated protein 31 [K14009]
zgc:113278 (117543085): translocating chain-associated membrane protein 1 [K14010]
tram1 (117547992): translocating chain-associated membrane protein 1 [K14010]
ubxn6 (117555097): UBX domain-containing protein 6 [K14011]
nsfl1c (117547718): NSFL1 cofactor p47 [K14012]
svip (117538817): small VCP/p97-interacting protein [K14014]
nploc4 (117553545): nuclear protein localization protein 4 [K14015]
ufd1l (117560566): ubiquitin fusion degradation protein 1 [K14016]
plaa (117553054): phospholipase A-2-activating protein [K14018]
wfs1a (117543429): wolfamin [K14020]
wfs1b (117555720): wolfamin [K14020]
selenos (117532988): selenoprotein S [K14025]
sel1l (117554313): SEL1 protein [K14026]
herpud1 (117553260): homocysteine-responsive endoplasmic reticulum-resident ubiquitin-like domain member 1 protein [K14027]
tusc3 (117561272): tumor suppressor candidate 3 [K19478]
117562209: magnesium transporter protein 1-like [K19478]
man1b1b (117541201): mannosidase, alpha, class 1B, member 1b isoform X1 [K23741; EC 3.2.1.209]
117562350: LOW QUALITY PROTEIN: endoplasmic reticulum mannosyl-oligosaccharide 1,2-alpha-mannosidase-like [K23741; EC 3.2.1.209]
ubxn1 (117543519): UBX domain-containing protein 1/4 [K24348]
ubxn2a (117554281): UBX domain-containing protein 2A [K24349]
ostc (117560837): oligosaccharyltransferase complex subunit ostc [K26501]
tmem258 (117538826): transmembrane protein 258 [K26502]
krtcap2 (117553857): dolichyl-diphosphooligosaccharide--protein glycosyltransferase subunit KCP2 [K28202]

This pathway is Protein processing in endoplasmic reticulum - Gymnodraco acuticeps.
KEGG pathway gacu04141
Class: Genetic Information Processing > Folding, sorting and degradation

The endoplasmic reticulum (ER) is a subcellular organelle where proteins are folded with the help of lumenal chaperones. Newly synthesized peptides enter the ER via the sec61 pore and are glycosylated. Correctly folded proteins are packaged into transport vesicles that shuttle them to the Golgi complex. Misfolded proteins are retained within the ER lumen in complex with molecular chaperones. Proteins that are terminally misfolded bind to BiP and are directed toward degradation through the proteasome in a process called ER-associated degradation (ERAD). Accumulation of misfolded proteins in the ER causes ER stress and activates a signaling pathway called the unfolded protein response (UPR). In certain severe situations, however, the protective mechanisms activated by the UPR are not sufficient to restore normal ER function and cells die by apoptosis.
